Organism: Homo sapiens
Modification: phosphorylation
Evidence: text mining, prediction, high-throughput screens or automatic expansion of pathway diagrams; not curated as such by hand; the effect may be indirect

Proteins and sites reported downstream:
CHEK2: Thr68 [REACH; PMID 31777420]
H2AX: Ser140 [REACH, Sparser; PMID 31777420]
MYC: Thr58 [Sparser; PMID 25647305]
NEK9: Thr210 [REACH; PMID 27153399]

Upstream protein: CHN1
Protein name: N-chimaerin